Peptidoglycan biosynthesis in unclassified Christensenellaceae-Catabacteriaceae (metagenomic species pangenome msp_0979)
Subsystem of Gut microbiome atlas model msp_0979, a genome-scale metabolic model of unclassified Christensenellaceae-Catabacteriaceae (metagenomic species pangenome msp_0979). It holds 8 reactions.
The model file names no subsystems; reactions are grouped by the subsystem or pathway that their identifiers have in BiGG, VMH, KEGG or MetaCyc, so a group may be only a fragment of its pathway.

- ATP + Ala-Ala + UDP-N-acetylmuramoyl-L-alanyl-D-glutamyl-L-lysine → ADP + Phosphate + H+ + UDP-N-acetylmuramoyl-L-alanyl-D-glutamyl-L-lysyl-D-alanyl-D-alanine in the cytosol. UDP-N-acetylmuramoyl-L-alanyl-D-glutamyl-L-lysine:alanyl-D-alanine (EC 6.3.2.10), no gene assigned.
- ATP + Ala-Ala + UDP-N-acetylmuramoyl-L-alanyl-gamma-D-glutamyl-L-lysine → ADP + Phosphate + H+ + UDPMurAc(oyl-L-Ala-D-gamma-Glu-L-Lys-D-Ala-D-Ala) in the cytosol. UDP-N-acetylmuramoyl-L-alanyl-D-glutamyl-L-lysine:alanyl-D-alanine (EC 6.3.2.10), no gene assigned.
- Undecaprenylphosphate + UDPMurAc(oyl-L-Ala-D-gamma-Glu-L-Lys-D-Ala-D-Ala) ⇌ UMP + MurAc(oyl-L-Ala-D-gamma-Glu-L-Lys-D-Ala-D-Ala)-diphospho- undecaprenol in the cytosol. UDPMurAc(oyl-L-Ala-D-gamma-Glu-L-Lys-D-Ala-D-Ala):undecaprenyl- (EC 2.7.8.13), no gene assigned.
- Undecaprenylphosphate + UDP-N-acetylmuramoyl-L-alanyl-D-glutamyl-6-carboxy-L-lysyl-D-alanyl- D-alanine ⇌ UMP + Undecaprenyl-diphospho-N-acetylmuramoyl-L-alanyl-D-glutamyl-meso-2-6-diaminopimeloyl-D-alanyl-D-alanine in the cytosol. UDPMurAc(oyl-L-Ala-D-gamma-Glu-L-Lys-D-Ala-D-Ala):undecaprenyl- (EC 2.7.8.13), no gene assigned.
- UDP-N-acetylglucosamine + Undecaprenyl-diphospho-N-acetylmuramoyl-L-alanyl-D-glutamyl-meso-2-6-diaminopimeloyl-D-alanyl-D-alanine ⇌ UDP + Undecaprenyl-diphospho-N-acetylmuramoyl--N-acetylglucosamine-L-ala-D-glu-meso-2-6-diaminopimeloyl-D-ala-D-ala in the cytosol. UDP-N-acetylglucosamine-N-acetylmuramyl-(pentapeptide)pyrophosphoryl-undecaprenol N-acetylglucosamine transferase (EC 2.4.1.227), no gene assigned.
- UDP-N-acetylglucosamine + MurAc(oyl-L-Ala-D-gamma-Glu-L-Lys-D-Ala-D-Ala)-diphospho- undecaprenol ⇌ UDP + Undecaprenyl-diphospho-N-acetylmuramoyl-(N-acetylglucosamine)-L-alanyl-gamma-D-glutamyl-L-lysyl-D-alanyl-D-alanine in the cytosol. UDP-N-acetylglucosamine-N-acetylmuramyl-(pentapeptide)pyrophosphoryl-undecaprenol N-acetylglucosamine transferase (EC 2.4.1.227), no gene assigned.
- ATP + NH3 + Undecaprenyl-diphospho-N-acetylmuramoyl-(N-acetylglucosamine)-L-alanyl-gamma-D-glutamyl-L-lysyl-D-alanyl-D-alanine → ADP + Phosphate + H+ + Undecaprenyl-diphospho-N-acetylmuramoyl-(N-acetylglucosamine)-L-alanyl-D-isoglutaminyl-L-lysyl-D-alanyl-D-alanine in the cytosol. Undecaprenyl-diphospho-N-acetylmuramoyl-(N-acetylglucosamine)- (EC 6.3.1.2), no gene assigned.
- H2O + Bactoprenyl diphosphate → Phosphate + H+ + Undecaprenylphosphate in the cytosol. Undecaprenyl-diphosphate phosphohydrolase (EC 3.6.1.27), no gene assigned.